DUMP biosynthesis in Bifidobacterium oedipodis

Class: Pyrimidine metabolism. Proteins placed by automatic annotation (unreviewed entries).

Sub-pathway: dUMP from dCTP
Step 1 of 1: dCTP deaminase (dUMP-forming) (EC 3.5.4.30). Genes: dcd (G1C95_2033, A0A7Y0HS70)
  dCTP + 2 H2O = dUMP + NH4(+) + diphosphate [RHEA:19205]

Sub-pathway: dUMP from dCTP (dUTP route)
Step 2 of 2: dUTP diphosphatase (EC 3.6.1.23). Genes: dut (G1C95_1624, A0A7Y0EQA1)
  dUTP + H2O = dUMP + diphosphate + H(+) [RHEA:10248]
